Organism: Elstera litoralis. Proteins placed by automatic annotation (unreviewed entries).

Member: 6-carboxytetrahydropterin synthase (EC 4.1.2.50). Genes: VZ95_17840 (A0A0F3INX9), VZ95_04785 (A0A0F3IV64)
  7,8-dihydroneopterin 3'-triphosphate + H2O = 6-carboxy-5,6,7,8-tetrahydropterin + triphosphate + acetaldehyde + 2 H(+) [RHEA:27966]
Member: 7-carboxy-7-deazaguanine synthase (EC 4.3.99.3). Genes: queE (VZ95_04780, A0A0F3IUZ6)
  6-carboxy-5,6,7,8-tetrahydropterin + H(+) = 7-carboxy-7-carbaguanine + NH4(+) [RHEA:27974]
Member: 7-cyano-7-deazaguanine synthase (EC 6.3.4.20). Genes: queC (VZ95_04790, A0A0F3IXX5)
  7-carboxy-7-carbaguanine + NH4(+) + 2 ATP = 7-cyano-7-carbaguanine + 2 AMP + 2 diphosphate + 2 H(+) [RHEA:27982]

Pathway: 7-cyano-7-deazaguanine biosynthesis (purine metabolism) in Elstera litoralis.
